EMBL GEMs Bifidobacterium tsurumiense JCM 13495: Transport
Organism: Bifidobacterium tsurumiense JCM 13495
72 reactions and 63 genes.
The model file names no subsystems; reactions are grouped by the subsystem or pathway that their identifiers have in BiGG, VMH, KEGG or MetaCyc, so a group may be only a fragment of its pathway.

1. 2 Phosphoglycolate transport inout via proton symport
   H+ [extracellular space] + 2-Phosphoglycolate [extracellular space] <=> 2-Phosphoglycolate [cytosol] + H+ [cytosol]

2. L arabinitol transport via passive diffusion
   L Arabinitol [extracellular space] <=> L Arabinitol [cytosol]

3. 4 aminobenzoate extracellular to cytosol
   4-Aminobenzoate [extracellular space] <=> 4-Aminobenzoate [cytosol]

4. Adenosine transport in via proton symport
   Adenosine [extracellular space] + H+ [extracellular space] => Adenosine [cytosol] + H+ [cytosol]

5. Agmatine/putrescine antiporter (periplasm)
   Putrescine [cytosol] + Agmatine [periplasm] <=> Agmatine [cytosol] + Putrescine [periplasm]
   Genes: WP_026641700.1 or WP_026642895.1

6. L-arabinose transport via ABC system, EC 3.6.3.17
   ATP [cytosol] + H2O [cytosol] + L-Arabinose [extracellular space] => ADP [cytosol] + L-Arabinose [cytosol] + H+ [cytosol] + Phosphate [cytosol]
   Genes: WP_034533661.1 or (WP_026642358.1 and WP_026642379.1 and WP_026642801.1)

7. Calcium efflux  via ABC system, EC 3.6.3, 3.6.3.8
   ATP [cytosol] + Calcium [cytosol] + H2O [cytosol] => ADP [cytosol] + H+ [cytosol] + Phosphate [cytosol] + Calcium [extracellular space]
   Genes: WP_026642334.1

8. Cadmium transport out via ABC system, EC 3.6.3.46
   ATP [cytosol] + Cadmium [cytosol] + H2O [cytosol] => ADP [cytosol] + H+ [cytosol] + Phosphate [cytosol] + Cadmium [extracellular space]
   Genes: WP_026642347.1

9. Cadminum transport out via antiport
   Cadmium [cytosol] + H+ [extracellular space] + Potassium [extracellular space] => H+ [cytosol] + Potassium [cytosol] + Cadmium [extracellular space]
   Genes: WP_026642970.1

10. Choline transport via ABC system
   ATP [cytosol] + H2O [cytosol] + Choline [extracellular space] => ADP [cytosol] + Choline [cytosol] + H+ [cytosol] + Phosphate [cytosol]

11. Citrate transport via acetate antiport
   Acetate [cytosol] + Citrate [extracellular space] => Citrate [cytosol] + Acetate [extracellular space]

12. Citrate transport in via Co complex
   Citrate [extracellular space] + Co2+ [extracellular space] + H+ [extracellular space] => Citrate [cytosol] + Co2+ [cytosol] + H+ [cytosol]

13. COAt
   CoA [extracellular space] <=> CoA [cytosol]

14. Cys Gly transport in via symport
   Cys-Gly [extracellular space] + H+ [extracellular space] => Cys-Gly [cytosol] + H+ [cytosol]

15. L cystine transport via ABC system
   ATP [cytosol] + H2O [cytosol] + L-Cystathionine [extracellular space] => ADP [cytosol] + L-Cystathionine [cytosol] + H+ [cytosol] + Phosphate [cytosol]

16. D-alanine transport via proton symport
   D-Alanine [extracellular space] + H+ [extracellular space] <=> D-Alanine [cytosol] + H+ [cytosol]
   Genes: WP_044259652.1

17. Dextrin transport in via proton symport
   H+ [extracellular space] + Dextrin [extracellular space] => H+ [cytosol] + Dextrin [cytosol]

18. D-serine transport via proton symport
   H+ [extracellular space] + D-Serine [extracellular space] <=> H+ [cytosol] + D-Serine [cytosol]
   Genes: WP_044259652.1

19. Iron (II) transport via ABC system
   ATP [cytosol] + H2O [cytosol] + Fe2+ [extracellular space] => ADP [cytosol] + Fe2+ [cytosol] + H+ [cytosol] + Phosphate [cytosol]
   Genes: WP_026641648.1

20. Folate transport via proton simport
   H+ [extracellular space] + Folate [extracellular space] <=> H+ [cytosol] + Folate [cytosol]

21. D-fructose transport via PEP:Pyr PTS
   Phosphoenolpyruvate [cytosol] + D-Fructose [extracellular space] => D-Fructose 1-phosphate [cytosol] + Pyruvate [cytosol]
   Genes: WP_026642328.1 or WP_026642330.1 or (WP_026641739.1 and WP_026642331.1)

22. D galactose transport in via proton symport
   D-Galactose [extracellular space] + H+ [extracellular space] => D-Galactose [cytosol] + H+ [cytosol]
   Genes: WP_026642993.1

23. D-glucose transport via ABC system, EC 3.6.3.17
   ATP [cytosol] + H2O [cytosol] + D-Glucose [extracellular space] => ADP [cytosol] + D-Glucose [cytosol] + H+ [cytosol] + Phosphate [cytosol]
   Genes: WP_026642774.1 and WP_034533679.1 and WP_044259778.1

24. D-gluconate transport via proton symport, reversible
   D-Gluconate [extracellular space] + H+ [extracellular space] <=> D-Gluconate [cytosol] + H+ [cytosol]
   Genes: WP_026642882.1

25. L-glutamine transport via ABC system, EC 3.6.3.21
   ATP [cytosol] + H2O [cytosol] + L-Glutamine [extracellular space] => ADP [cytosol] + L-Glutamine [cytosol] + H+ [cytosol] + Phosphate [cytosol]
   Genes: (WP_026641835.1 and WP_026642421.1 and WP_026642422.1) or (WP_026642342.1 and WP_026642344.1 and WP_026642345.1 and WP_034534059.1) or (WP_026642629.1 and WP_026642631.1 and WP_034534299.1 and WP_081693586.1)

26. L-glutamate transport via ABC system, EC 3.6.3.21
   ATP [cytosol] + H2O [cytosol] + L-Glutamate [extracellular space] => ADP [cytosol] + L-Glutamate [cytosol] + H+ [cytosol] + Phosphate [cytosol]
   Genes: WP_026641520.1 and WP_026641835.1

27. Glucan transport via ATP transporter
   ATP [cytosol] + H2O [cytosol] + Beta-1,3/1,4-glucan (Barley, n=6, Glc beta1->3,4 Glc) [extracellular space] => ADP [cytosol] + H+ [cytosol] + Phosphate [cytosol] + Beta-1,3/1,4-glucan (Barley, n=6, Glc beta1->3,4 Glc) [cytosol]

28. Glucan transport via ATP transporter
   ATP [cytosol] + H2O [cytosol] + Beta-1,3/1,4-glucan (Barley, n=4, Glc beta1->3,4 Glc) [extracellular space] => ADP [cytosol] + H+ [cytosol] + Phosphate [cytosol] + Beta-1,3/1,4-glucan (Barley, n=4, Glc beta1->3,4 Glc) [cytosol]

29. Glycine betaine transport via proton symport, reversible
   Glycine betaine [extracellular space] + H+ [extracellular space] <=> Glycine betaine [cytosol] + H+ [cytosol]

30. Sn-Glycerol 3-phosphate transport via ABC system, EC 3.6.3.20
   ATP [cytosol] + H2O [cytosol] + Glycerol 3-phosphate [extracellular space] => ADP [cytosol] + Glycerol 3-phosphate [cytosol] + H+ [cytosol] + Phosphate [cytosol]
   Genes: WP_026642321.1 and WP_026642379.1 and WP_026642438.1 and WP_026642774.1

31. H2CO3TP
   Carbonic acid [extracellular space] <=> Carbonic acid [cytosol]

32. L histidine reversible transport via proton symport
   H+ [extracellular space] + L-Histidine [extracellular space] <=> H+ [cytosol] + L-Histidine [cytosol]
   Genes: WP_026641700.1 or WP_044259642.1

33. Indoleacetaldehyde transport  extracellular
   Indole 3 acetaldehyde [cytosol] <=> Indole 3 acetaldehyde [extracellular space]

34. L isoleucine reversible transport via proton symport
   H+ [extracellular space] + L-Isoleucine [extracellular space] <=> H+ [cytosol] + L-Isoleucine [cytosol]
   Genes: WP_081890974.1

35. Inositol transport in via proton symport
   H+ [extracellular space] + Myo-Inositol [extracellular space] <=> H+ [cytosol] + Myo-Inositol [cytosol]

36. Lactose transport via ABC system (import)
   ATP [cytosol] + H2O [cytosol] + Lactose [extracellular space] => ADP [cytosol] + H+ [cytosol] + Lactose [cytosol] + Phosphate [cytosol]

37. L leucine reversible transport via proton symport
   H+ [extracellular space] + L-Leucine [extracellular space] <=> H+ [cytosol] + L-Leucine [cytosol]
   Genes: WP_081890974.1

38. L-leucine transport in via sodium symport
   L-Leucine [periplasm] + Sodium [periplasm] <=> L-Leucine [cytosol] + Sodium [cytosol]
   Genes: WP_081890974.1

39. Laminoribiose transport via ABC-transporter
   ATP [cytosol] + H2O [cytosol] + Laminaribiose [extracellular space] => ADP [cytosol] + H+ [cytosol] + Phosphate [cytosol] + Laminaribiose [cytosol]

40. Maltose transport via ABC system, EC 3.6.3.19
   ATP [cytosol] + H2O [cytosol] + Maltose [extracellular space] => ADP [cytosol] + H+ [cytosol] + Maltose [cytosol] + Phosphate [cytosol]
   Genes: (WP_026641709.1 and WP_026641790.1 and WP_034534063.1) or (WP_026642380.1 and WP_026642458.1 and WP_081693568.1) or (WP_026642774.1 and WP_034533679.1 and WP_044259778.1)

41. MALTHPabc
   ATP [cytosol] + H2O [cytosol] + Maltoheptaose [extracellular space] => ADP [cytosol] + H+ [cytosol] + Maltoheptaose [cytosol] + Phosphate [cytosol]
   Genes: WP_026642774.1 and WP_034533679.1 and WP_044259778.1

42. D-mannose transport via PEP:Pyr PTS
   Phosphoenolpyruvate [cytosol] + D-Mannose [extracellular space] => D-Mannose 6-phosphate [cytosol] + Pyruvate [cytosol]
   Genes: WP_026642330.1

43. Mannotetraose transport via ABC transporter
   ATP [cytosol] + H2O [cytosol] + Mannotetraose [extracellular space] => ADP [cytosol] + H+ [cytosol] + Phosphate [cytosol] + Mannotetraose [cytosol]

44. L-methionine transport via ABC system
   ATP [cytosol] + H2O [cytosol] + L-Methionine [extracellular space] => ADP [cytosol] + H+ [cytosol] + L-Methionine [cytosol] + Phosphate [cytosol]
   Genes: WP_026642589.1 and WP_026642590.1 and WP_044259420.1

45. Magnesium transport via ABC system, EC 3.6.3.2
   ATP [cytosol] + H2O [cytosol] + Magnesium [extracellular space] => ADP [cytosol] + H+ [cytosol] + Magnesium [cytosol] + Phosphate [cytosol]
   Genes: WP_026642176.1

46. Manganese transport in via proton symport
   H+ [extracellular space] + Mn2+ [extracellular space] => H+ [cytosol] + Mn2+ [cytosol]
   Genes: WP_026642845.1

47. Methanesulfonate transport via ABC system
   ATP [cytosol] + H2O [cytosol] + Methanesulfonate [extracellular space] => ADP [cytosol] + H+ [cytosol] + Methanesulfonate [cytosol] + Phosphate [cytosol]

48. Sodium proton antiporter (H:NA is 2)
   Sodium [cytosol] + 2 H+ [extracellular space] => 2 H+ [cytosol] + Sodium [extracellular space]
   Genes: WP_026642325.1 or WP_026642608.1

49. Nitrate transport in via nitrite antiport
   Nitrite [cytosol] + Nitrate [extracellular space] => Nitrate [cytosol] + Nitrite [extracellular space]

50. L phenylalanine reversible transport via proton symport
   H+ [extracellular space] + L-Phenylalanine [extracellular space] <=> H+ [cytosol] + L-Phenylalanine [cytosol]
   Genes: WP_026641700.1

51. Phosphate transport via ABC system, EC 3.6.3.27
   ATP [cytosol] + H2O [cytosol] + Phosphate [extracellular space] => ADP [cytosol] + H+ [cytosol] + 2 Phosphate [cytosol]
   Genes: WP_026641580.1

52. Phosphate transport in/out via three Na+ symporter
   3 Sodium [extracellular space] + Phosphate [extracellular space] => 3 Sodium [cytosol] + Phosphate [cytosol]

53. Riboflavin transport in via proton symport
   H+ [extracellular space] + Riboflavin [extracellular space] => H+ [cytosol] + Riboflavin [cytosol]
   Genes: WP_081693511.1

54. L serine reversible transport via proton symport
   H+ [extracellular space] + L-Serine [extracellular space] <=> H+ [cytosol] + L-Serine [cytosol]
   Genes: WP_044259652.1

55. SKMt2
   H+ [extracellular space] + Shikimate [extracellular space] <=> H+ [cytosol] + Shikimate [cytosol]
   Genes: WP_026641712.1

56. Sulfate transport in via proton symport
   H+ [extracellular space] + Sulfate [extracellular space] => H+ [cytosol] + Sulfate [cytosol]

57. Thiamine transport via ABC system
   ATP [cytosol] + H2O [cytosol] + Thiamin [extracellular space] => ADP [cytosol] + H+ [cytosol] + Phosphate [cytosol] + Thiamin [cytosol]

58. Trehalose  transport via ABC system
   ATP [cytosol] + H2O [cytosol] + Trehalose [extracellular space] => ADP [cytosol] + H+ [cytosol] + Phosphate [cytosol] + Trehalose [cytosol]
   Genes: WP_026642774.1 and WP_034533679.1 and WP_044259778.1

59. L tryptophan reversible transport via proton symport
   H+ [extracellular space] + L-Tryptophan [extracellular space] <=> H+ [cytosol] + L-Tryptophan [cytosol]
   Genes: WP_026641700.1

60. L tyrosine reversible transport via proton symport
   H+ [extracellular space] + L-Tyrosine [extracellular space] <=> H+ [cytosol] + L-Tyrosine [cytosol]
   Genes: WP_026641700.1

61. Uracil transport in via proton symport
   H+ [extracellular space] + Uracil [extracellular space] => H+ [cytosol] + Uracil [cytosol]
   Genes: WP_026642117.1

62. L valine reversible transport via proton symport
   H+ [extracellular space] + L-Valine [extracellular space] <=> H+ [cytosol] + L-Valine [cytosol]
   Genes: WP_081890974.1

63. Xanthine transport in via proton symport
   H+ [extracellular space] + Xanthine [extracellular space] => H+ [cytosol] + Xanthine [cytosol]
   Genes: WP_034533782.1

64. Xylotriose ABC transport
   ATP [cytosol] + H2O [cytosol] + Xylotriose [extracellular space] => ADP [cytosol] + H+ [cytosol] + Phosphate [cytosol] + Xylotriose [cytosol]

65. D-xylose transport via ABC system
   ATP [cytosol] + H2O [cytosol] + D-Xylose [extracellular space] => ADP [cytosol] + H+ [cytosol] + Phosphate [cytosol] + D-Xylose [cytosol]
   Genes: (WP_026641916.1 and WP_026641917.1 and WP_026641918.1) or (WP_026642774.1 and WP_034533679.1 and WP_044259778.1)

66. Oligo-xylan ABC transport
   ATP [cytosol] + H2O [cytosol] + Xylan (4 backbone units, 1 glcur side chain) [extracellular space] => ADP [cytosol] + H+ [cytosol] + Phosphate [cytosol] + Xylan (4 backbone units, 1 glcur side chain) [cytosol]

67. Xylobiose ABC transport
   ATP [cytosol] + H2O [cytosol] + Xylobiose [extracellular space] => ADP [cytosol] + H+ [cytosol] + Phosphate [cytosol] + Xylobiose [cytosol]

68. Zinc transport out via antiport
   Zinc [cytosol] + H+ [extracellular space] + Potassium [extracellular space] => H+ [cytosol] + Potassium [cytosol] + Zinc [extracellular space]
   Genes: WP_026642970.1

69. Copper transport via ABC system, EC 3.6.3.4
   ATP [cytosol] + H2O [cytosol] + Cu2+ [extracellular space] => ADP [cytosol] + Cu2+ [cytosol] + H+ [cytosol] + Phosphate [cytosol]
   Genes: WP_026642347.1

70. Copper export via ATPase, EC 3.6.3.4
   ATP [cytosol] + Cu2+ [cytosol] + H2O [cytosol] => ADP [cytosol] + H+ [cytosol] + Phosphate [cytosol] + Cu2+ [extracellular space]
   Genes: WP_026642347.1 or WP_034534002.1 or WP_081693588.1

71. D-ribose transport via ABC system, EC 3.6.3.17
   ATP [cytosol] + H2O [cytosol] + D-Ribose [extracellular space] => ADP [cytosol] + H+ [cytosol] + Phosphate [cytosol] + D-Ribose [cytosol]
   Genes: (WP_026642774.1 and WP_034533679.1 and WP_044259778.1) or (WP_026641645.1 and WP_026642258.1 and WP_026642261.1 and WP_034533477.1)

72. D ribose transport out via ABC system
   ATP [cytosol] + H2O [cytosol] + D-Ribose [cytosol] => ADP [cytosol] + H+ [cytosol] + Phosphate [cytosol] + D-Ribose [extracellular space]
   Genes: WP_026641645.1 and WP_026642258.1 and WP_026642261.1 and WP_034533477.1